Organism: Pocillopora damicornis. Proteins placed by automatic annotation (unreviewed entries).

Member: diacylglycerol kinase (ATP) (EC 2.7.1.107); ceramide kinase (EC 2.7.1.138); acylglycerol kinase (EC 2.7.1.94). Genes: pdam_00008694 (A0A3M6TG03)
  1,2-di-(9Z-octadecenoyl)-sn-glycerol + ATP = 1,2-di-(9Z-octadecenoyl)-sn-glycero-3-phosphate + ADP + H(+) [RHEA:40327]
  a 1,2-diacyl-sn-glycerol + ATP = a 1,2-diacyl-sn-glycero-3-phosphate + ADP + H(+) [RHEA:10272]
  a 2-acylglycerol + ATP = a 2-acyl-sn-glycerol 3-phosphate + ADP + H(+) [RHEA:39847]
  an N-acylsphing-4-enine + ATP = an N-acylsphing-4-enine 1-phosphate + ADP + H(+) [RHEA:17929]
  a monoacylglycerol + ATP = a monoacyl-sn-glycero-3-phosphate + ADP + H(+) [RHEA:19293]
  a 1-acyl-sn-glycerol + ATP = a 1-acyl-sn-glycero-3-phosphate + ADP + H(+) [RHEA:33747]
  1-(5Z,8Z,11Z,14Z-eicosatetraenoyl)-sn-glycerol + ATP = 1-(5Z,8Z,11Z,14Z-eicosatetraenoyl)-sn-glycero-3-phosphate + ADP + H(+) [RHEA:43328]
  1-hexadecanoyl-sn-glycerol + ATP = 1-hexadecanoyl-sn-glycero-3-phosphate + ADP + H(+) [RHEA:43308]
  N-(hexanoyl)sphing-4-enine + ATP = N-hexanoylsphing-4-enine 1-phosphate + ADP + H(+) [RHEA:43312]
  2-(5Z,8Z,11Z,14Z-eicosatetraenoyl)-glycerol + ATP = 2-(5Z,8Z,11Z,14Z-eicosatetraenoyl)-sn-glycero-3-phosphate + ADP + H(+) [RHEA:43316]
  1-(9Z-octadecenoyl)-sn-glycerol + ATP = 1-(9Z-octadecenoyl)-sn-glycero-3-phosphate + ADP + H(+) [RHEA:41079]

Pathway: glycerolipid metabolism (lipid metabolism) in Pocillopora damicornis.
